ajugose biosynthesis II (galactinol-independent)

Organism: Quercus lobata
Source: ValleyoakCyc enzyme list, placed on PMN pathways by enzyme name (computationally predicted pathway/genome database)

Identifier: PWY-5343
Synonyms: verbascose biosynthesis II (galactinol-independent); ajugose biosynthesis II (via galactan:galactan galactosyltransferase)
Pathway class: Oligosaccharide Biosynthesis
Evidence in the reference record: computational

Summary (from the reference record of this pathway):
General Information: verbascose and ajugose are two members of the so-called 'raffinose series' of sucrosyl oligosaccharides (also known as raffinose family oligosaccharides, RFOs). Sucrosyl oligosaccharides represent a large portion of primary oligosaccharides in plants (defined as oligosaccharides synthesized by the action of a glycosyl transferase that mediates the transfer of a glycopyranosyl residue to either the glucopyranosyl or fructofuranosyl moiety of sucrose. They are differentiated from secondary oligosaccharides which are generated by the hydrolysis of higher oligosaccharides, polysaccharides or heterosides. For review, see ). Members of the raffinose series occur at least in traces in each plant family; it is one of the most widespread sucrosyl oligosaccharide series in flowering plants and might even be ubiquitous (see for review). This series comprises raffinose, stachyose, verbascose,ajugose (see also ajugose biosynthesis I (galactinol-dependent)) as well as several other compounds with a higher degree of polymerization (DP; the highest is a nonasaccharide; none of these higher-DP oligosaccharides in the series have not yet been named). The sugars of this series consist of α1,6-linked chains of D-galactose attached to the 6-glucosyl position of sucrose. They are synthesized in leaves, roots and tubers. Raffinose and stachyose are the two most commonly found oligosaccharides of this series (see stachyose biosynthesis). However, higher RFOs with DP are also found in certain species such as the frost-hardy Ajuga reptans, in which both short-chain and long-chain RFOs are present and have been speculated to act as antifreeze or antisalt agents [PMID 12232288, 12228647, 12223871, 10758476]. The biosynthesis of higher-DP RFOs appears to occurs via two routes: one is dependent on galactinol, and requires enzymes similar to that of the stachyose biosynthesis pathway, the other does not appear to require galactinol (this pathway). This latter route has been discovered recently [PMID 12232288, 12060258]. Enzymes of the pathway: A single enzyme has been described that can catalyze all the polymerization steps of this pathway. This enzyme, galactan:galactan galactosyltransferase, catalyzes the chain elongation of RFOs by transferring a terminal α-galactosyl residue from one RFO molecule to another instead of using galactinol as galactosyl donor [PMID 12060258, 15034167].

Reactions in order:
1. 2 raffinose => stachyose + sucrose (EC 2.4.1; RXN-8287)
   enzyme: alpha-galactosidase, encoded by QL05P038797, QL05P043334, QL01P000197, QL01P000207, QL08P013031, QL08P064679, QL10P021491, QL03P013416, QL03P040088, QL03P040155, QL03P056989, QL03P057097, QL03P057108, QL03P057114, QL03P057135, QL03P057155, QL03P057161, QL03P057173, QL03P057181
2. 2 stachyose => verbascose + raffinose (EC 2.4.1; RXN-8286)
   enzyme: alpha-galactosidase, encoded by QL05P038797, QL05P043334, QL01P000197, QL01P000207, QL08P013031, QL08P064679, QL10P021491, QL03P013416, QL03P040088, QL03P040155, QL03P056989, QL03P057097, QL03P057108, QL03P057114, QL03P057135, QL03P057155, QL03P057161, QL03P057173, QL03P057181
3. 2 verbascose => ajugose + stachyose (EC 2.4.1; RXN-8285)
   enzyme: alpha-galactosidase, encoded by QL05P038797, QL05P043334, QL01P000197, QL01P000207, QL08P013031, QL08P064679, QL10P021491, QL03P013416, QL03P040088, QL03P040155, QL03P056989, QL03P057097, QL03P057108, QL03P057114, QL03P057135, QL03P057155, QL03P057161, QL03P057173, QL03P057181

Genes (19): QL05P038797, QL05P043334, QL01P000197, QL01P000207, QL08P013031, QL08P064679, QL10P021491, QL03P013416, QL03P040088, QL03P040155, QL03P056989, QL03P057097, QL03P057108, QL03P057114, QL03P057135, QL03P057155, QL03P057161, QL03P057173, QL03P057181
